Siroheme biosynthesis in Novosphingobium flavum

Class: Porphyrin-containing compound metabolism. Proteins placed by automatic annotation (unreviewed entries).

Sub-pathway: sirohydrochlorin from precorrin-2
Step 1 of 1: precorrin-2 dehydrogenase (EC 1.3.1.76). Genes: H7F51_09625 (A0A7X1FSZ1)
  precorrin-2 + NAD(+) = sirohydrochlorin + NADH + 2 H(+) [RHEA:15613]

Not placed at a step:
Other members. Genes: cobA (H7F51_00860, A0A7X1FNH1), cobA (H7F51_00575, A0A7X1KK81)
